Organism: Flavivirga eckloniae. Proteins placed by automatic annotation (unreviewed entries).

Sub-pathway: 3-deoxy-D-manno-octulosonate from D-ribulose 5-phosphate
Step 2 of 3: 3-deoxy-8-phosphooctulonate synthase (EC 2.5.1.55). Genes: C1H87_06085 (A0A2K9PYE3)
  D-arabinose 5-phosphate + phosphoenolpyruvate + H2O = 3-deoxy-alpha-D-manno-2-octulosonate-8-phosphate + phosphate [RHEA:14053]

Pathway: 3-deoxy-D-manno-octulosonate biosynthesis (carbohydrate biosynthesis) in Flavivirga eckloniae.
